Alpha-ribazole biosynthesis in Candidatus Planktophila limnetica

Class: Nucleoside biosynthesis. Proteins placed by automatic annotation (unreviewed entries).

Sub-pathway: alpha-ribazole from 5,6-dimethylbenzimidazole
Step 1 of 2: nicotinate-nucleotide--dimethylbenzimidazole phosphoribosyltransferase (EC 2.4.2.21). Genes: PHILAsVB114_00535 (A0A249LDH9)
  5,6-dimethylbenzimidazole + nicotinate beta-D-ribonucleotide = alpha-ribazole 5'-phosphate + nicotinate + H(+) [RHEA:11196]
